Pathway: Toluene degradation - Methylocaldum marinum
KEGG pathway mmai00623
Organism: Methylocaldum marinum (Prokaryotes > Bacteria > other Gammaproteobacteria > Methylocaldum)
Derived from the reference map by orthology, which does not show that the pathway is active here.
Class: Metabolism > Xenobiotics biodegradation and metabolism

## Reactions
  Toluene => Benzyl alcohol. Benzyl alcohol + 2 Oxidized ferredoxin + H2O <=> Toluene + Oxygen + 2 Reduced ferredoxin + 2 H+ (R02550, EC 1.14.15.26, 1.14.13.-). Catalysed by toluene monooxygenase system ferredoxin subunit: sS8_4250, sS8_5417, sS8_5458.
  Toluene => 3-Cresol. Toluene + Oxygen + NADPH + H+ <=> 3-Cresol + NADP+ + H2O (R03562, EC 1.14.13.-). Catalysed by toluene monooxygenase system ferredoxin subunit: sS8_4250, sS8_5417, sS8_5458.
  Toluene => 4-Cresol. Toluene + NADH + H+ + Oxygen <=> 4-Cresol + NAD+ + H2O (R05666, EC 1.14.13.236). Catalysed by toluene monooxygenase system ferredoxin subunit: sS8_4250, sS8_5417, sS8_5458.
  4-Cresol => 4-Hydroxybenzaldehyde. 4-Cresol + 4 Oxidized azurin + H2O <=> 4-Hydroxybenzaldehyde + 4 Reduced azurin + 4 H+ (R02675, EC 1.17.9.1). Catalysed by 4-cresol dehydrogenase (hydroxylating) flavoprotein subunit: sS8_0581.
  3-Chloro-2-methyldienelactone => 3-Chloro-2-methylmaleylacetate. 3-Chloro-2-methyldienelactone + H2O <=> 3-Chloro-2-methylmaleylacetate (R09220, EC 3.1.1.45). Catalysed by carboxymethylenebutenolidase: sS8_4256.
  2-Chloro-5-methyl-cis-dienelactone => 2-Chloro-5-methylmaleylacetate. 2-Chloro-5-methyl-cis-dienelactone + H2O <=> 2-Chloro-5-methylmaleylacetate (R09222, EC 3.1.1.45). Catalysed by carboxymethylenebutenolidase: sS8_4256.
  2,4-Dimethylphenol => 4-Hydroxy-3-methylbenzaldehyde. 2,4-Dimethylphenol + 4 Oxidized azurin + H2O <=> 4-Hydroxy-3-methylbenzaldehyde + 4 Reduced azurin + 4 H+ (R11194, EC 1.17.9.1). Catalysed by 4-cresol dehydrogenase (hydroxylating) flavoprotein subunit: sS8_0581.
